# External stimuli response > symbiont

Organism: Asparagus officinalis
Source: MapMan bin assignment (PLAZA 5.0)

External stimuli response > symbiont > symbiosis signalling pathway (22):
evm.TU.AsparagusV1_01.1751.V1.1, evm.TU.AsparagusV1_01.185.V1.1, evm.TU.AsparagusV1_01.2950.V1.1, evm.TU.AsparagusV1_02.1301.V1.1, evm.TU.AsparagusV1_02.2069.V1.1, evm.TU.AsparagusV1_02.565.V1.1, evm.TU.AsparagusV1_03.1047.V1.1, evm.TU.AsparagusV1_03.2133.V1.1, evm.TU.AsparagusV1_03.2251.V1.1, evm.TU.AsparagusV1_03.2806.V1.1, evm.TU.AsparagusV1_03.469.V1.1, evm.TU.AsparagusV1_04.1379.V1.1, evm.TU.AsparagusV1_04.1896.V1.1, evm.TU.AsparagusV1_04.355.V1.1, evm.TU.AsparagusV1_04.824.V1.1, evm.TU.AsparagusV1_05.2294.V1.1, evm.TU.AsparagusV1_05.2324.V1.1, evm.TU.AsparagusV1_07.3341.V1.1, evm.TU.AsparagusV1_07.616.V1.1, evm.TU.AsparagusV1_08.76.V1.1, evm.TU.AsparagusV1_08.98.V1.1, evm.TU.AsparagusV1_09.500.V1.1

External stimuli response > symbiont > arbuscule branching (5):
- evm.TU.AsparagusV1_03.1057.V1.1
- evm.TU.AsparagusV1_07.1084.V1.1
- evm.TU.AsparagusV1_07.1252.V1.1
- evm.TU.AsparagusV1_08.558.V1.1
- evm.TU.AsparagusV1_08.559.V1.1

External stimuli response > symbiont > lipid biosynthesis (1):
evm.TU.AsparagusV1_01.3191.V1.1

External stimuli response > symbiont > solute transport (2):
evm.TU.AsparagusV1_06.517.V1.1, evm.TU.AsparagusV1_07.2060.V1.1

Identifier: 26.10
Parent bin: External stimuli response
Child terms with annotated genes: External stimuli response > symbiont > symbiosis signalling pathway (22); External stimuli response > symbiont > arbuscule branching (5); External stimuli response > symbiont > lipid biosynthesis (1); External stimuli response > symbiont > solute transport (2)
